Pathway: Terpenoid backbone biosynthesis - Brevundimonas intermedia
KEGG pathway bir00900
Organism: Brevundimonas intermedia (Prokaryotes > Bacteria > Alphaproteobacteria > Brevundimonas)
The steps and any description are KEGG's general ones. This genome's genes are matched to them by orthology.
Only part of this genome's gene assignments is listed here.
Class: Metabolism > Metabolism of terpenoids and polyketides

Terpenoids, also known as isoprenoids, are a large class of natural products consisting of isoprene (C5) units. There are two biosynthetic pathways, the mevalonate pathway and the non-mevalonate pathway or the MEP/DOXP pathway, for the terpenoid building blocks: isopentenyl diphosphate (IPP) and dimethylallyl diphosphate (DMAPP). The action of prenyltransferases then generates higher-order building blocks: geranyl diphosphate (GPP), farsenyl diphosphate (FPP), and geranylgeranyl diphosphate (GGPP), which are the precursors of monoterpenoids (C10), sesquiterpenoids (C15), and diterpenoids (C20), respectively. Condensation of these building blocks gives rise to the precursors of sterols (C30) and carotenoids (C40). The MEP/DOXP pathway is absent in higher animals and fungi, but in green plants the MEP/DOXP and mevalonate pathways co-exist in separate cellular compartments. The MEP/DOXP pathway, operating in the plastids, is responsible for the formation of essential oil monoterpenes and linalyl acetate, some sesquiterpenes, diterpenes, and carotenoids and phytol. The mevalonate pathway, operating in the cytosol, gives rise to triterpenes, sterols, and most sesquiterpenes.

## C5 isoprenoid biosynthesis, non-mevalonate pathway (module M00096, complete in this genome)
1) D-Glyceraldehyde 3-phosphate + Pyruvate <=> 1-Deoxy-D-xylulose 5-phosphate. Pyruvate + D-Glyceraldehyde 3-phosphate <=> 1-Deoxy-D-xylulose 5-phosphate + CO2 (R05636, EC 2.2.1.7). Catalysed by 1-deoxy-D-xylulose-5-phosphate synthase: dxs (ACETKC_13130).
2) 1-Deoxy-D-xylulose 5-phosphate => 2-C-Methyl-D-erythritol 4-phosphate. 2-C-Methyl-D-erythritol 4-phosphate + NADP+ <=> 1-Deoxy-D-xylulose 5-phosphate + NADPH + H+ (R05688, EC 1.1.1.267). Catalysed by 1-deoxy-D-xylulose-5-phosphate reductoisomerase: dxr (ACETKC_09760).
3) 2-C-Methyl-D-erythritol 4-phosphate => 4-(Cytidine 5'-diphospho)-2-C-methyl-D-erythritol. Reaction R05633.
4) 4-(Cytidine 5'-diphospho)-2-C-methyl-D-erythritol => 2-Phospho-4-(cytidine 5'-diphospho)-2-C-methyl-D-erythritol. Reaction R05634.
5) 2-Phospho-4-(cytidine 5'-diphospho)-2-C-methyl-D-erythritol => 2-C-Methyl-D-erythritol 2,4-cyclodiphosphate. Reaction R05637.
6) 2-C-Methyl-D-erythritol 2,4-cyclodiphosphate => 1-Hydroxy-2-methyl-2-butenyl 4-diphosphate. 2-C-Methyl-D-erythritol 2,4-cyclodiphosphate + 2 Reduced ferredoxin <=> 1-Hydroxy-2-methyl-2-butenyl 4-diphosphate + H2O + 2 Oxidized ferredoxin (R08689, EC 1.17.7.1). Catalysed by (E)-4-hydroxy-3-methylbut-2-enyl-diphosphate synthase: ispG (ACETKC_01710). Alternatively: 1-Hydroxy-2-methyl-2-butenyl 4-diphosphate + H2O + Oxidized flavodoxin <=> 2-C-Methyl-D-erythritol 2,4-cyclodiphosphate + Reduced flavodoxin (R10859, EC 1.17.7.3). Catalysed by (E)-4-hydroxy-3-methylbut-2-enyl-diphosphate synthase: ispG.
7) 1-Hydroxy-2-methyl-2-butenyl 4-diphosphate => Isopentenyl diphosphate. 1-Hydroxy-2-methyl-2-butenyl 4-diphosphate + 2 Reduced ferredoxin + 2 H+ <=> Isopentenyl diphosphate + 2 Oxidized ferredoxin + H2O (R05884, EC 1.17.7.4). Catalysed by 4-hydroxy-3-methylbut-2-en-1-yl diphosphate reductase: ispH (ACETKC_04950).
8) Isopentenyl diphosphate <=> Dimethylallyl diphosphate (R01123, EC 5.3.3.2). Catalysed by isopentenyl-diphosphate Delta-isomerase: fni (ACETKC_08430).

## Further reactions
* 1-Hydroxy-2-methyl-2-butenyl 4-diphosphate => Dimethylallyl diphosphate. Dimethylallyl diphosphate + 2 Oxidized ferredoxin + H2O <=> 1-Hydroxy-2-methyl-2-butenyl 4-diphosphate + 2 Reduced ferredoxin + 2 H+ (R08210, EC 1.17.7.4). Catalysed by 4-hydroxy-3-methylbut-2-en-1-yl diphosphate reductase: ispH.
* trans,trans-Farnesyl diphosphate => di-trans,poly-cis-Undecaprenyl diphosphate. trans,trans-Farnesyl diphosphate + 8 Isopentenyl diphosphate <=> di-trans,poly-cis-Undecaprenyl diphosphate + 8 Diphosphate (R06447, EC 2.5.1.31). Catalysed by undecaprenyl diphosphate synthase: uppS (ACETKC_09770).

## Modules complete in this genome
* C5 isoprenoid biosynthesis, non-mevalonate pathway (M00096)
